Protein lipoylation via endogenous pathway in Jezberella montanilacus

Class: Protein modification. Proteins placed by automatic annotation (unreviewed entries).

Sub-pathway: protein N(6)-(lipoyl)lysine from octanoyl-[acyl-carrier-protein]
Step 1 of 2: lipoyl(octanoyl) transferase (EC 2.3.1.181). Genes: lipB (BCM14_1553, A0A2T0XID9)
  octanoyl-[ACP] + L-lysyl-[protein] = N(6)-octanoyl-L-lysyl-[protein] + holo-[ACP] + H(+) [RHEA:17665]
Step 2 of 2: lipoyl synthase (EC 2.8.1.8). Genes: lipA (BCM14_1554, A0A2T0XIL7)
  [[Fe-S] cluster scaffold protein carrying a second [4Fe-4S](2+) cluster] + N(6)-octanoyl-L-lysyl-[protein] + 2 oxidized [2Fe-2S]-[ferredoxin] + 2 S-adenosyl-L-methionine + 4 H(+) = [[Fe-S] cluster scaffold protein] + N(6)-[(R)-dihydrolipoyl]-L-lysyl-[protein] + 4 Fe(3+) + 2 hydrogen sulfide + 2 5'-deoxyadenosine + 2 L-methionine + 2 reduced [2Fe-2S]-[ferredoxin] [RHEA:16585]
